Protein translocation > nucleus
Daucus carota, MapMan bin assignment (PLAZA 5.0)

Identifier: 23.5
Parent bin: Protein translocation
Child terms with annotated genes: Protein translocation > nucleus > nucleocytoplasmic transport (84)

Protein translocation > nucleus > nucleocytoplasmic transport (84):
- DCAR_000250
- DCAR_000957
- DCAR_000979
- DCAR_001344
- DCAR_001345
- DCAR_001439
- DCAR_001799
- DCAR_001823
- DCAR_001982
- DCAR_002539
- DCAR_002652
- DCAR_002733
- DCAR_002868
- DCAR_003048
- DCAR_003049
- DCAR_003267
- DCAR_003836
- DCAR_004204
- DCAR_004468
- DCAR_004995
- DCAR_005776
- DCAR_005883
- DCAR_007329
- DCAR_007361
- DCAR_008133
- DCAR_008144
- DCAR_008147
- DCAR_008665
- DCAR_009264
- DCAR_009283
- DCAR_009683
- DCAR_010217
- DCAR_010545
- DCAR_010590
- DCAR_011320
- DCAR_011807
- DCAR_012360
- DCAR_012475
- DCAR_013522
- DCAR_013704
- DCAR_014256
- DCAR_014549
- DCAR_015390
- DCAR_016196
- DCAR_017818
- DCAR_018683
- DCAR_018987
- DCAR_019708
- DCAR_019970
- DCAR_020091
- DCAR_020177
- DCAR_020178
- DCAR_020404
- DCAR_020506
- DCAR_020632
- DCAR_021432
- DCAR_021842
- DCAR_022275
- DCAR_022673
- DCAR_022780
- DCAR_022960
- DCAR_023329
- DCAR_023709
- DCAR_023771
- DCAR_024006
- DCAR_024091
- DCAR_024673
- DCAR_024675
- DCAR_024677
- DCAR_025310
- DCAR_025582
- DCAR_026310
- DCAR_026415
- DCAR_026423
- DCAR_026455
- DCAR_026823
- DCAR_027714
- DCAR_028848
- DCAR_029367
- DCAR_030308
- DCAR_031192
- DCAR_031273
- DCAR_031353
- DCAR_031886
